Pentose and glucuronate interconversion in Actinoplanes italicus

Class: Carbohydrate metabolism. Proteins placed by automatic annotation (unreviewed entries).

Member: glucuronate isomerase (EC 5.3.1.12). Genes: uxaC (CLV67_13281, A0A2T0JTS4)
  D-glucuronate = D-fructuronate [RHEA:13049]
  aldehydo-D-galacturonate = keto-D-tagaturonate [RHEA:27702]
